Reactions with no subsystem in Acidothermus cellulolyticus 11B 11B ATCC 43068
Subsystem of EMBL GEMs Acidothermus cellulolyticus 11B 11B ATCC 43068, a genome-scale metabolic model of Acidothermus cellulolyticus 11B 11B ATCC 43068. It holds 14 reactions and 6 genes.

1. Arsenate reductase (thioredoxin) (ASR2), EC 1.20.4.4
   Arsenate + Reduced thioredoxin => Arsenite + H2O + Oxidized thioredoxin  (cytosol)
   Genes: WP_011720629.1

2. 4 carboxymuconolactone decarboxylase (CMLDC), EC 4.1.1.44
   4-Carboxymuconolactone => CO2 + H+ + 5-Oxo-4,5-dihydrofuran-2-acetate  (cytosol)
   Genes: WP_011719333.1

3. Cystathionine b synthase (CYSTS_2)
   L-Homocysteine + L-Serine => H2O + L Cystathionine  (cytosol)

4. Cystathionine g lyase (CYSTGL_1)
   H2O + L Cystathionine => 2-Oxobutanoate + L-Cysteine + Ammonium  (cytosol)
   Genes: WP_011720260.1

5. SCYSSL (SCYSSL_1)
   2 Reduced glutathione + S-Sulfo-L-cysteine <=> L-Cysteine + Oxidized glutathione + H+ + Sulfite  (cytosol)

6. Biomass reaction (Growth)
   0.000215957 10-Formyltetrahydrofolate + 0.497466 L-Alanine + 0.000215957 S-Adenosyl-L-methionine + 0.286451 L-Arginine + 0.233442 L-Asparagine + 0.233442 L-Aspartate + 52.4155 ATP + 0.00504062 Calcium + 0.00504062 Chloride + 0.000557809 CoA + 9.68419e-05 Co2+ + 0.129292 CTP + 0.000686609 Cu2+ + 0.0886878 L-Cysteine + 0.0253397 DATP + 0.0261638 DCTP + 0.0261638 DGTP + 0.0253397 DTTP + 0.000215957 FAD + 0.00650293 Fe2+ + 0.00756142 Fe3+ + 0.254849 L-Glutamine + 0.254849 L-Glutamate + 0.59329 Glycine + 0.208303 GTP + 47.0666 H2O + 0.0917461 L-Histidine + 0.281354 L-Isoleucine + 0.189029 Potassium + 0.436303 L-Leucine + 0.332324 L-Lysine + 0.148832 L-Methionine + 0.00840103 Magnesium + 0.000215957 5,10-Methylenetetrahydrofolate + 0.000669178 Mn2+ + 9.68419e-05 Menaquinol 8 + 0.00177318 NAD+ + 0.000432883 NADP+ + 0.179414 L-Phenylalanine + 0.214074 L-Proline + 0.000215957 Pyridoxal 5'-phosphate + 0.000215957 Riboflavin + 0.208977 L-Serine + 0.004201 Sulfate + 0.000215957 5,6,7,8-Tetrahydrofolate + 0.000215957 Thiamine diphosphate + 0.245675 L-Threonine + 0.0550478 L-Tryptophan + 0.133541 L-Tyrosine + 0.0968419 Undecaprenyl-diphospho-N-acetylmuramoyl-(N-acetylglucosamine)-L-ala-D-glu-meso-2,6-diaminopimeloyl-D-ala-D-ala + 0.139553 UTP + 0.409798 L-Valine + 0.000330231 Zinc => 52.2462 ADP + 52.2462 H+ + 52.242 Phosphate + 0.749462 Diphosphate  (cytosol)

7. 3 hydroxyacyl CoA dehydratase  3 hydroxydodecanoyl CoA (ECOAH5_2)
   (S)-3-Hydroxydodecanoyl-CoA <=> H2O + Trans Dodec 2 enoyl CoA  (cytosol)
   Genes: WP_011719237.1

8. NAD(P)H-flavin oxidoreductase (FLDO), EC 1.5.1.39
   Reduced FMN + NADP+ => FMN + H+ + NADPH  (cytosol)

9. 3 hydroxyacyl CoA dehydrogenase  acetoacetyl CoA (HACD1_2)
   Acetoacetyl-CoA + H+ + NADH <=> NAD+ + S 3 Hydroxybutyryl CoA  (cytosol)
   Genes: WP_011719494.1

10. 3 hydroxyacyl CoA dehydratase  3 hydroxybutanoyl CoA (ECOAH1_2)
   S 3 Hydroxybutyryl CoA <=> Crotonoyl-CoA + H2O  (cytosol)
   Genes: WP_011719237.1

11. Hydroxymethylglutaryl CoA synthase (ir) (HMGCOASi), EC 2.3.3.10
   Acetoacetyl-CoA + Acetyl-CoA + H2O => CoA + H+ + Hydroxymethylglutaryl CoA  (cytosol)

12. Acetohydroxy acid isomeroreductase (KARA1i), EC 1.1.1.86
   (S)-2-Acetolactate + H+ + NADPH => (R)-2,3-Dihydroxy-3-methylbutanoate + NADP+  (cytosol)
   Genes: WP_041835346.1

13. OP4ENH3, EC 4.2.1.80
   H2O + 2-Oxopent-4-enoate => 4-Hydroxy-2-oxopentanoate  (cytosol)

14. HOPNTAL3, EC 4.1.3.39
   4-Hydroxy-2-oxopentanoate => Acetaldehyde + Pyruvate  (cytosol)